S-adenosylmethioninamine biosynthesis in Anoxybacteroides tepidamans

Class: Amine and polyamine biosynthesis. Proteins placed by automatic annotation (unreviewed entries).

Sub-pathway: S-adenosylmethioninamine from S-adenosyl-L-methionine
Step 1 of 1: adenosylmethionine decarboxylase (EC 4.1.1.50). Genes: speH (HNQ34_001619, A0A7W8MUH9)
  S-adenosyl-L-methionine + H(+) = S-adenosyl 3-(methylsulfanyl)propylamine + CO2 [RHEA:15981]
